Sulfur metabolism in Sulfitobacter guttiformis KCTC 32187
Subsystem of EMBL GEMs Sulfitobacter guttiformis KCTC 32187, a genome-scale metabolic model of Sulfitobacter guttiformis KCTC 32187. It holds 3 reactions and 1 gene.
The model file names no subsystems; reactions are grouped by the subsystem or pathway that their identifiers have in BiGG, VMH, KEGG or MetaCyc, so a group may be only a fragment of its pathway.

1. Adenosine 5'-phosphosulfate reductase;, EC 1.8.4.10
   Adenosine 5'-phosphosulfate + Reduced thioredoxin -> AMP + 2 H+ + Sulfite + Oxidized thioredoxin  (cytosol)
   Genes: WP_025061906.1

2. Sulfite reductase (ferredoxin dependent)
   8 H+ + Sulfite + 3 Ferredoxin (reduced form 4:2) -> 3 H2O + Hydrogen sulfide + 3 Ferredoxin (oxidized form 4:2)  (cytosol)

3. Sulfite reductase (menaquinol) periplasmic
   3 Menaquinol 8 [cytosol] + 2 H+ [periplasm] + Sulfite [periplasm] -> 3 Menaquinone 8 [cytosol] + 3 H2O [periplasm] + Hydrogen sulfide [periplasm]